Gemmobacter-aquarius (paromita98/RECONSTRUCTION-OF-GENOME-SCALE-METABOLIC-MODEL): D-galactose degradation I (Leloir pathway)
Organism: Paragemmobacter aquarius
8 reactions and 3 genes.

1. UDPglucose 4-epimerase (rxn00214_c0), EC 5.1.3.2
   UDP-glucose <=> UDP-galactose  (cytosol)
   Genes: NZ_CP028918_1_704330_705280

2. UDP-N-acetyl-D-glucosamine 4-epimerase (rxn00295_c0), EC 5.1.3.2
   UDP-N-acetylglucosamine <=> UDP-N-acetyl-D-galactosamine  (cytosol)
   Genes: NZ_CP028918_1_704330_705280

3. alpha-D-Glucose 1-phosphate 1,6-phosphomutase (rxn00704_c0), EC 5.4.2.2, 2.7.5.1
   Glucose-1-phosphate <=> D-glucose-6-phosphate  (cytosol)
   Genes: NZ_CP028918_1_1845861_1844242

4. D-Ribose 1,5-phosphomutase (rxn00778_c0), EC 5.4.2.2, 2.7.5.1
   Ribose 1-phosphate <=> ribose-5-phosphate  (cytosol)
   Genes: NZ_CP028918_1_1845861_1844242 or NZ_CP028918_1_2767470_2766277

5. dTDPglucose 4-epimerase (rxn02138_c0), EC 5.1.3.2
   dTDPglucose <=> dTDP-galactose  (cytosol)
   Genes: NZ_CP028918_1_704330_705280

6. alpha-D-Hexose 1-phosphate 1,6-phosphomutase (rxn02379_c0), EC 5.4.2.2, 2.7.5.1
   alpha-D-Hexose 1-phosphate <=> alpha-D-Hexose 6-phosphate  (cytosol)
   Genes: NZ_CP028918_1_1845861_1844242

7. alpha-D-glucose 1,6-phosphomutase (rxn12204_c0), EC 5.4.2.2, 2.7.5.1
   Glucose-1-phosphate <=> beta-D-Glucose 6-phosphate  (cytosol)
   Genes: NZ_CP028918_1_1845861_1844242

8. D-Ribose 1,5-phosphomutase (rxn15115_c0), EC 5.4.2.2, 2.7.5.1
   Ribose 1-phosphate <=> alpha-D-Ribose 5-phosphate  (cytosol)
   Genes: NZ_CP028918_1_1845861_1844242 or NZ_CP028918_1_2767470_2766277

Genes: NZ_CP028918_1_704330_705280, NZ_CP028918_1_1845861_1844242, NZ_CP028918_1_2767470_2766277